Pentose phosphate pathway in Blautia luti

Class: Carbohydrate degradation. Proteins placed by automatic annotation (unreviewed entries).

Sub-pathway: D-glyceraldehyde 3-phosphate and beta-D-fructose 6-phosphate from D-ribose 5-phosphate and D-xylulose 5-phosphate (non-oxidative stage)
Step 2 of 3: transaldolase (EC 2.2.1.2). Genes: tal (RSSSTS7063_02684, A0A564VNM6)
  D-sedoheptulose 7-phosphate + D-glyceraldehyde 3-phosphate = D-erythrose 4-phosphate + beta-D-fructose 6-phosphate [RHEA:17053]
